Organism: Homo sapiens

Components:
ZNF185 (Zinc finger protein 185, UniProt O15231)
IL12RB1 (Interleukin-12 receptor subunit beta-1, UniProt P42701)

hu.MAP: huMAP3_01997.1
Evidence: machine learning method evidence used in automatic assertion (ECO:0008004)

Complex: Predicted complex IL12RB1-ZNF185
Complex Portal accession: CPX-11407